# Protein modification > targeting peptide maturation > endomembrane system > SPC endoplasmic signal peptidase complex > component SPCs3

Organism: Populus trichocarpa
Source: MapMan bin assignment (PLAZA 5.0)

Genes assigned to this bin (3):
- LOC18098806 (signal peptidase complex subunit 3B)
- LOC7470727 (signal peptidase complex subunit 3B)
- LOC7476634 (signal peptidase complex subunit 3B)

Identifier: 18.11.1.1.4
Parent bin: Protein modification > targeting peptide maturation > endomembrane system > SPC endoplasmic signal peptidase complex
